Pyridoxal 5'-phosphate salvage in Eudromia elegans

Class: Cofactor metabolism. Proteins placed by automatic annotation (unreviewed entries).

Sub-pathway: pyridoxal 5'-phosphate from pyridoxal
Step 1 of 1: pyridoxal kinase (EC 2.7.1.35). Genes: Pdxk (EUDELE_R06259, A0A7K7VCS6)
  pyridoxal + ATP = pyridoxal 5'-phosphate + ADP + H(+) [RHEA:10224]
  pyridoxine + ATP = pyridoxine 5'-phosphate + ADP + H(+) [RHEA:25108]
  pyridoxamine + ATP = pyridoxamine 5'-phosphate + ADP + H(+) [RHEA:25104]

Not placed at a step:
Other members. Genes: Pnpo (EUDELE_R02256, A0A7K7VLP6)
